Organism: Oryza sativa Japonica Group
Source: MapMan bin assignment (MapMan store resource 541)

Component PIROGI (1):
LOC4331593

Component NAP1 (1):
LOC4346211

Component (4):
LOC4332556, LOC_Os03g60240, LOC9267838, LOC9268854

Component ABIL (5):
LOC4339750, LOC4326639, LOC4327017, LOC4325847, LOC4327786

MapMan bin: Cytoskeleton organisation > microfilament network > actin polymerisation > SCAR/WAVE ARP2/3-activating complex
Identifier: 20.2.2.2
Parent bin: Cytoskeleton organisation > microfilament network > actin polymerisation
Child terms with annotated genes: Cytoskeleton organisation > microfilament network > actin polymerisation > SCAR/WAVE ARP2/3-activating complex > component PIROGI (1); Cytoskeleton organisation > microfilament network > actin polymerisation > SCAR/WAVE ARP2/3-activating complex > component NAP1 (1); Cytoskeleton organisation > microfilament network > actin polymerisation > SCAR/WAVE ARP2/3-activating complex > component SCAR (4); Cytoskeleton organisation > microfilament network > actin polymerisation > SCAR/WAVE ARP2/3-activating complex > component ABIL (5)
